A KEGG organism pathway
Organism: Yersinia alsatica (Prokaryotes > Bacteria > Enterobacteria > Yersinia)
Derived from the reference map by orthology, which does not show that the pathway is active here.

## Reaction sequence 1
Step 1: Malonyl-[acyl-carrier protein] => Malonyl-[acp] methyl ester. S-Adenosyl-L-methionine + Malonyl-[acyl-carrier protein] <=> S-Adenosyl-L-homocysteine + Malonyl-[acp] methyl ester (R09543, EC 2.1.1.197). Catalysed by malonyl-CoA O-methyltransferase: bioC (N0H69_18045).
Step 2: Malonyl-[acp] methyl ester => 3-Ketoglutaryl-[acp] methyl ester. Malonyl-[acp] methyl ester + Malonyl-[acyl-carrier protein] <=> 3-Ketoglutaryl-[acp] methyl ester + CO2 + Acyl-carrier protein (R10115, EC 2.3.1.179, 2.3.1.41). Catalysed by 3-oxoacyl-[acyl-carrier-protein] synthase I: N0H69_08110, fabB (N0H69_09955); 3-oxoacyl-[acyl-carrier-protein] synthase II: N0H69_04205, N0H69_08125, fabF (N0H69_11390), fabF (N0H69_11885).
Step 3: 3-Ketoglutaryl-[acp] methyl ester => 3-Hydroxyglutaryl-[acp] methyl ester. 3-Ketoglutaryl-[acp] methyl ester + NADPH + H+ <=> 3-Hydroxyglutaryl-[acp] methyl ester + NADP+ (R10116, EC 1.1.1.100). Catalysed by 3-oxoacyl-[acyl-carrier protein] reductase: N0H69_04220, N0H69_08120, fabG (N0H69_11875), N0H69_13945.
Step 4: 3-Hydroxyglutaryl-[acp] methyl ester => Enoylglutaryl-[acp] methyl ester. 3-Hydroxyglutaryl-[acp] methyl ester <=> Enoylglutaryl-[acp] methyl ester + H2O (R10117, EC 4.2.1.59). Catalysed by 3-hydroxyacyl-[acyl-carrier-protein] dehydratase: fabZ (N0H69_07905).
Step 5: Enoylglutaryl-[acp] methyl ester => Glutaryl-[acp] methyl ester. Enoylglutaryl-[acp] methyl ester + NADPH + H+ <=> Glutaryl-[acp] methyl ester + NADP+ (R10118, EC 1.3.1.10). Catalysed by enoyl-[acyl-carrier protein] reductase I: fabI (N0H69_13660).
Step 6: Glutaryl-[acp] methyl ester => 3-Ketopimeloyl-[acp] methyl ester. Glutaryl-[acp] methyl ester + Malonyl-[acyl-carrier protein] <=> 3-Ketopimeloyl-[acp] methyl ester + CO2 + Acyl-carrier protein (R10119, EC 2.3.1.179, 2.3.1.41). Catalysed by 3-oxoacyl-[acyl-carrier-protein] synthase I: N0H69_08110, fabB; 3-oxoacyl-[acyl-carrier-protein] synthase II: N0H69_04205, N0H69_08125, fabF.
Step 7: 3-Ketopimeloyl-[acp] methyl ester => 3-Hydroxypimeloyl-[acp] methyl ester. 3-Ketopimeloyl-[acp] methyl ester + NADPH + H+ <=> 3-Hydroxypimeloyl-[acp] methyl ester + NADP+ (R10120, EC 1.1.1.100). Catalysed by 3-oxoacyl-[acyl-carrier protein] reductase: N0H69_04220, N0H69_08120, fabG, N0H69_13945.
Step 8: 3-Hydroxypimeloyl-[acp] methyl ester => Enoylpimeloyl-[acp] methyl ester. 3-Hydroxypimeloyl-[acp] methyl ester <=> Enoylpimeloyl-[acp] methyl ester + H2O (R10121, EC 4.2.1.59). Catalysed by 3-hydroxyacyl-[acyl-carrier-protein] dehydratase: fabZ.
Step 9: Enoylpimeloyl-[acp] methyl ester => Pimeloyl-[acyl-carrier protein] methyl ester. Enoylpimeloyl-[acp] methyl ester + NADPH + H+ <=> Pimeloyl-[acyl-carrier protein] methyl ester + NADP+ (R10122, EC 1.3.1.10). Catalysed by enoyl-[acyl-carrier protein] reductase I: fabI.
Step 10: Pimeloyl-[acyl-carrier protein] methyl ester => Pimeloyl-[acyl-carrier protein]. Pimeloyl-[acyl-carrier protein] methyl ester + H2O <=> Pimeloyl-[acyl-carrier protein] + Methanol (R09725, EC 3.1.1.85). Catalysed by pimeloyl-[acyl-carrier protein] methyl ester esterase: bioH (N0H69_00880).

## Reaction sequence 2
Step 1: Pimeloyl-[acyl-carrier protein] => 8-Amino-7-oxononanoate. Pimeloyl-[acyl-carrier protein] + L-Alanine <=> 8-Amino-7-oxononanoate + Acyl-carrier protein + CO2 (R10124, EC 2.3.1.47). Catalysed by 8-amino-7-oxononanoate synthase: bioF (N0H69_18050).
Step 2: New starting compound: Pimeloyl-CoA => 8-Amino-7-oxononanoate. Pimeloyl-CoA + L-Alanine <=> 8-Amino-7-oxononanoate + CoA + CO2 (R03210, EC 2.3.1.47). Catalysed by 8-amino-7-oxononanoate synthase: bioF.
Step 3: 8-Amino-7-oxononanoate => 7,8-Diaminononanoate. S-Adenosyl-L-methionine + 8-Amino-7-oxononanoate <=> S-Adenosyl-4-methylthio-2-oxobutanoate + 7,8-Diaminononanoate (R03231, EC 2.6.1.62). Catalysed by adenosylmethionine---8-amino-7-oxononanoate aminotransferase: bioA (N0H69_18060).
Step 4: 7,8-Diaminononanoate => Dethiobiotin. ATP + 7,8-Diaminononanoate + CO2 <=> ADP + Orthophosphate + Dethiobiotin (R03182, EC 6.3.3.3). Catalysed by dethiobiotin synthetase: bioD (N0H69_14250), bioD (N0H69_18040).
Step 5: Dethiobiotin => Biotin. Dethiobiotin + Sulfur donor + 2 S-Adenosyl-L-methionine + 2 e- + 2 H+ <=> Biotin + 2 L-Methionine + 2 5'-Deoxyadenosine (R01078, EC 2.8.1.6). Catalysed by biotin synthase: bioB (N0H69_18055).

## Further reactions
  8-Amino-7-(carboxyamino)nonanoate => Dethiobiotin. 8-Amino-7-(carboxyamino)nonanoate + ATP <=> Dethiobiotin + ADP + Orthophosphate (R12934, EC 6.3.3.3). Catalysed by dethiobiotin synthetase: bioD.
  Biotin => Biotinyl-5'-AMP. ATP + Biotin <=> Diphosphate + Biotinyl-5'-AMP (R01074, EC 6.3.4.15). Catalysed by BirA family transcriptional regulator, biotin operon repressor / biotin---[acetyl-CoA-carboxylase] ligase: birA (N0H69_20520).
  Biotinyl-5'-AMP => Holo-[carboxylase]. Biotinyl-5'-AMP + Apo-[carboxylase] <=> AMP + Holo-[carboxylase] (R05145, EC 6.3.4.15). Catalysed by BirA family transcriptional regulator, biotin operon repressor / biotin---[acetyl-CoA-carboxylase] ligase: birA.
  Biotin sulfoxide => Biotin. Biotin sulfoxide + NADPH + H+ <=> Biotin + NADP+ + H2O (R10127, EC 1.-.-.-). Catalysed by biotin/methionine sulfoxide reductase: N0H69_07640.

This pathway is Biotin metabolism - Yersinia alsatica.
KEGG pathway yas00780
Class: Metabolism > Metabolism of cofactors and vitamins

## Modules complete in this genome
  Biotin biosynthesis, pimeloyl-ACP/CoA => biotin (M00123)
  Pimeloyl-ACP biosynthesis, BioC-BioH pathway, malonyl-ACP => pimeloyl-ACP (M00572)
